Pseudomonas sp. KBS0802

Carbohydrate-active enzymes of this genome, by CAZy family (locus or protein name [GenBank protein]).
Taxonomy ID: 2578115
Lineage: cellular organisms; Bacteria; Pseudomonadati; Pseudomonadota; Gammaproteobacteria; Pseudomonadales; Pseudomonadaceae; Pseudomonas; unclassified Pseudomonas
Glycoside Hydrolases (GH) in 35 proteins; GlycosylTransferases (GT) in 40 proteins; Polysaccharide Lyases (PL) in 2 proteins; Carbohydrate Esterases (CE) in 2 proteins; Carbohydrate-Binding Modules (CBM) in 7 proteins

GH3
  FFH79_019965 (NagZ) [QDW58997.1]
  FFH79_024000 (BglX) [QDW59738.1]
GH5
  FFH79_022540 (fragment) [QDW60865.1]
GH8
  FFH79_017310 (BcsZ) [QDW58516.1]
GH13
  FFH79_009660 [QDW57116.1]
  FFH79_015900 (TreS) [QDW58252.1]
  FFH79_009665 (TreS) [QDW57117.1]
  FFH79_009700 [QDW57123.1]
GH15
  FFH79_009755 [QDW57134.1]
GH17
  FFH79_022240 [QDW59402.1]
GH17+GT2
  FFH79_023370 [QDW59615.1]
GH19
  FFH79_013780 [QDW57870.1]
GH23
  FFH79_013020 [QDW57739.1]
  FFH79_020040 [QDW59011.1]
  FFH79_019020 [QDW58829.1]
  FFH79_019165 [QDW58856.1]
  FFH79_005530 (MltF) [QDW56369.1]
GH23+CBM50+CBM50
  FFH79_009210 [QDW57039.1]
GH50
  FFH79_006000 [QDW56459.1]
GH73
  FFH79_007945 (FlgJ) [QDW56802.1]
GH77
  FFH79_009705 (MalQ) [QDW57124.1]
GH102
  FFH79_026765 [QDW60254.1]
GH103
  FFH79_025850 [QDW60080.1]
  FFH79_025885 (MltB) [QDW60087.1]
GH104
  FFH79_010740 [QDW57313.1]
GH148
  FFH79_014260 [QDW57950.1]
GH186
  FFH79_027045 [QDW60307.1]
GHnc
  FFH79_023070 [QDW59559.1]
  FFH79_029810 [QDW60992.1]
  FFH79_010750 [QDW57315.1]
  FFH79_021265 (MltG) [QDW59227.1]
  FFH79_025880 [QDW60086.1]
GT2
  FFH79_017320 (BcsA) [QDW58518.1]
  FFH79_027040 (MdoH) [QDW60306.1]
  FFH79_014300 [QDW57958.1]
  FFH79_021965 [QDW59350.1]
  FFH79_014315 [QDW57961.1]
  FFH79_014925 [QDW58078.1]
  FFH79_021960 [QDW59349.1]
  FFH79_014290 [QDW57956.1]
  FFH79_024610 [QDW59850.1]
  FFH79_000130 [QDW55377.1]
GT4
  FFH79_026620 [QDW60225.1]
  FFH79_026595 [QDW60220.1]
  FFH79_024170 [QDW59770.1]
  FFH79_004235 [QDW56121.1]
  FFH79_001840 [QDW55688.1]
  FFH79_021995 [QDW59356.1]
  FFH79_014310 [QDW57960.1]
  FFH79_020080 [QDW59018.1]
  FFH79_021920 [QDW59343.1]
  FFH79_021915 [QDW59342.1]
GT4+GT4+GT4
  FFH79_022035 [QDW59362.1]
GT5
  FFH79_009715 (GlgA) [QDW57126.1]
GT9
  FFH79_001835 (WaaC) [QDW55687.1]
  FFH79_001830 (WaaF) [QDW55686.1]
GT19
  FFH79_022945 [QDW59534.1]
GT26
  FFH79_014320 [QDW57962.1]
GT28
  FFH79_024355 (MurG) [QDW59804.1]
GT30
  FFH79_026545 [QDW60210.1]
GT35
  FFH79_027120 [QDW60322.1]
GT51
  FFH79_027450 (MtgA) [QDW60384.1]
  FFH79_027335 [QDW60361.1]
  FFH79_025210 (MrcB) [QDW59963.1]
  FFH79_003070 (PbpC) [QDW55917.1]
GT73
  FFH79_013510 [QDW57820.1]
GT104
  FFH79_021620 (EarP) [QDW59288.1]
GT119
  FFH79_024360 (FtsW) [QDW59805.1]
  FFH79_025890 (RodA) [QDW60088.1]
GT121
  FFH79_026585 [QDW60218.1]
GTnc
  FFH79_026605 [QDW60222.1]
PL5
  FFH79_024640 [QDW59856.1]
PL7
  FFH79_011170 [QDW57394.1]
CE4
  FFH79_008450 (PuuE) [QDW56896.1]
CE11
  FFH79_024325 [QDW59798.1]
CBM48+GH13
  FFH79_009670 (GlgB) [QDW57118.1]
  FFH79_009685 (GlgX) [QDW57121.1]
  FFH79_009710 (TreZ) [QDW57125.1]
CBM50
  FFH79_026385 [QDW60181.1]
  FFH79_022850 [QDW60866.1]
  FFH79_001360 (LysM) [QDW55601.1]